# Benzoate degradation - Rhodospirillum centenum
KEGG pathway rce00362
Organism: Rhodospirillum centenum (Prokaryotes > Bacteria > Alphaproteobacteria > Rhodospirillum)
Genes are placed on KEGG's reference pathway by orthology. The organism may not use every step.
Class: Metabolism > Xenobiotics biodegradation and metabolism

Reactions:
* Cyclohexane-1-carboxylate => trans-4-Hydroxycyclohexanecarboxylate. Cyclohexane-1-carboxylate + 2 Reduced ferredoxin + Oxygen + 2 H+ <=> trans-4-Hydroxycyclohexanecarboxylate + 2 Oxidized ferredoxin + H2O (R13327, EC 1.14.15.40). Catalysed by ferredoxin, 2Fe-2S: fdx (RC1_1614).
* 3-Oxoadipyl-CoA => Succinyl-CoA + Acetyl-CoA. Succinyl-CoA + Acetyl-CoA <=> CoA + 3-Oxoadipyl-CoA (R00829, EC 2.3.1.16). Catalysed by acetyl-CoA acyltransferase: fadA (RC1_1948).
* 3-Hydroxypimeloyl-CoA => 3-Oxopimeloyl-CoA. 3-Hydroxypimeloyl-CoA + NAD+ <=> 3-Oxopimeloyl-CoA + NADH + H+ (R05305, EC 1.1.1.35). Catalysed by 3-hydroxyacyl-CoA dehydrogenase / enoyl-CoA hydratase / 3-hydroxybutyryl-CoA epimerase: fadJ (RC1_1743); 3-hydroxyacyl-CoA dehydrogenase: RC1_0547, RC1_1947.
* 3-Oxopimeloyl-CoA => Glutaryl-CoA. 3-Oxopimeloyl-CoA + CoA <=> Glutaryl-CoA + Acetyl-CoA (R05586, EC 2.3.1.16). Catalysed by acetyl-CoA acyltransferase: fadA.
* Glutaryl-CoA => Crotonoyl-CoA. Glutaryl-CoA + Electron-transferring flavoprotein <=> Crotonoyl-CoA + Reduced electron-transferring flavoprotein + CO2 (R02488, EC 1.3.8.6). Catalysed by glutaryl-CoA dehydrogenase: gcdH (RC1_0143).
* Crotonoyl-CoA => (S)-3-Hydroxybutanoyl-CoA. (S)-3-Hydroxybutanoyl-CoA <=> Crotonoyl-CoA + H2O (R03026, EC 4.2.1.17). Catalysed by enoyl-CoA hydratase: RC1_3054; 3-hydroxyacyl-CoA dehydrogenase / enoyl-CoA hydratase / 3-hydroxybutyryl-CoA epimerase: fadJ.
* (S)-3-Hydroxybutanoyl-CoA => Acetoacetyl-CoA. (S)-3-Hydroxybutanoyl-CoA + NADP+ <=> Acetoacetyl-CoA + NADPH + H+ (R01976, EC 1.1.1.157). Catalysed by 3-hydroxybutyryl-CoA dehydrogenase: hbd (RC1_4107).
* Acetoacetyl-CoA => Acetyl-CoA. 2 Acetyl-CoA <=> CoA + Acetoacetyl-CoA (R00238, EC 2.3.1.16, 2.3.1.9). Catalysed by acetyl-CoA C-acetyltransferase: RC1_0397, fadA (RC1_1744), RC1_3948; acetyl-CoA acyltransferase: fadA.

Compounds on the reference map, across all species:
Pyruvate; Acetyl-CoA; Oxaloacetate; Acetaldehyde; Catechol; Succinyl-CoA; Phenol; 4-Hydroxybenzoate; Benzoate; 2,3-Dihydroxybenzoate; 3,4-Dihydroxybenzoate; Acetoacetyl-CoA; Benzoyl-CoA; Glutaryl-CoA; Hydroquinone; 3-Hydroxybenzoate; 2-Hydroxy-2,4-pentadienoate; 2,5-Dihydroxybenzoate; 2-Hydroxymuconate semialdehyde; 3-Oxoadipate; Crotonoyl-CoA; Pimeloyl-CoA; (S)-3-Hydroxybutanoyl-CoA; 3-Carboxy-cis,cis-muconate; 2-Carboxy-2,5-dihydro-5-oxofuran-2-acetate; Benzene; Resorcinol; 2-Maleylacetate; 3-Oxoadipyl-CoA; Glutaconyl-1-CoA; cis,cis-Muconate; 2-Hydroxymuconate; 4-Methoxybenzoate; Benzene-1,2,4-triol; 4-Hydroxybenzoyl-CoA; gamma-Oxalocrotonate; 2-Oxo-2,3-dihydrofuran-5-acetate; 4-Hydroxy-2-oxopentanoate; 2-Pyrone-4,6-dicarboxylate; 3-Hydroxy-cis,cis-muconate; 4-Oxocyclohexanecarboxylate; cis-1,2-Dihydrobenzene-1,2-diol; 4-Carboxy-4-hydroxy-2-oxoadipate; (1E,3E)-4-Hydroxybuta-1,3-diene-1,2,4-tricarboxylate; trans-4-Hydroxycyclohexanecarboxylate; (1E)-4-Oxobut-1-ene-1,2,4-tricarboxylate; 3-Carboxy-2-hydroxymuconate semialdehyde; 4-Carboxy-2-hydroxymuconate semialdehyde; 3-Carboxy-2,5-dihydro-5-oxofuran-2-acetate; 2-Hydroxy-2-hydropyrone-4,6-dicarboxylate; Parapyruvate; 4-Methylene-2-oxoglutarate; (1R,6S)-1,6-Dihydroxycyclohexa-2,4-diene-1-carboxylate; Cyclohexa-1,5-diene-1-carbonyl-CoA; 2-Aminobenzenesulfonate; 3-Sulfocatechol; 3-Hydroxypimeloyl-CoA; 3-Oxopimeloyl-CoA; 6-Carboxyhex-2-enoyl-CoA; 6-Hydroxycyclohex-1-ene-1-carbonyl-CoA; Cyclohexa-2,5-diene-1-carbonyl-CoA; Cyclohexa-1,4-diene-1-carbonyl-CoA; Cyclohex-1-ene-1-carbonyl-CoA; 2-Hydroxycyclohexane-1-carbonyl-CoA; 2-Oxocyclohexane-1-carbonyl-CoA; 6-Oxocyclohex-1-ene-1-carbonyl-CoA; Cyclohexane-1-carboxylate; Cyclohexane-1-carbonyl-CoA; 5-Carboxy-2-pentenoyl-CoA; (S)-5-Oxo-2,5-dihydrofuran-2-acetate; 3,4-Didehydroadipyl-CoA; 3,4-Didehydroadipyl-CoA semialdehyde; 2,3-Epoxy-2,3-dihydrobenzoyl-CoA; 2,6-Dihydroxybenzoate; cis-4-Hydroxycyclohexane-1-carboxylate; 4-Oxocyclohex-2-ene-1-carboxylate; 4-Oxocyclohex-2,5-dienecarboxylate

Related pathways:
* Glycolysis / Gluconeogenesis; Citrate cycle (TCA cycle); Tyrosine metabolism; Phenylalanine metabolism; Chlorocyclohexane and chlorobenzene degradation; Aminobenzoate degradation; Folate biosynthesis
